Organism: Saccharomyces cerevisiae

Inferred computationally, by protein orthology, from the curated human pathway; names of forms and residue numbers follow that pathway's proteins.

Steps, following the curated links (steps without a link are placed after those that make their inputs):

1. cAMP binds PKA tetramer
Reaction: PKA tetramer + 4 cAMP => PKA tetramer:4xcAMP
Location: cytosol
Where:
  PKA tetramer = complex of 2 PKA regulatory subunit, 2 PRKACA,PRKACB,PRKACG
  PKA regulatory subunit = any of PRKAR2A (BCY1), PRKAR2B (BCY1)
  PRKACA,PRKACB,PRKACG = any of PRKACA (TPK2), Homologues of PRKACB
  Homologues of PRKACB = any of PRKACB (TPK3), PRKACB (TPK1), PRKACA (TPK2)
  cAMP = 3',5'-cyclic AMP(1-)
  PKA tetramer:4xcAMP = complex of PKA tetramer, 4 cAMP
References, PMID: 16407073
Followed by: step 2

2. cAMP induces dissociation of inactive PKA tetramers
Reaction: PKA tetramer:4xcAMP => 2 PRKACA,PRKACB,PRKACG + cAMP:PKA regulatory subunit
Location: cytosol
Catalyst: PKA tetramer:4xcAMP, cAMP binding (active unit: PKA regulatory subunit)
Where:
  cAMP:PKA regulatory subunit = complex of 2 PKA regulatory subunit, 4 cAMP
References, PMID: 16407073
Leads on, in another pathway, to: PKA phosphorylates NOS3 (eNOS) on serine-633

3. Aquaporin-3 passively transports water out of cell
Reaction: H2O [cytosol] => H2O [extracellular region]
Catalyst: AQP3 tetramer [plasma membrane], water channel activity (active unit: Homologues of AQP3)
Where:
  AQP3 tetramer = complex of 4 Homologues of AQP3
  Homologues of AQP3 = any of FPS1(1-292), AQY3(1-292)
References, PMID: 9369468, 15703994, 9374639, 18678926, 8063828, 9374640, 7526388, 7538665, 7503232

Members (6): AQY3, BCY1, FPS1, TPK1, TPK2, TPK3

These steps make up the pathway: Vasopressin regulates renal water homeostasis via Aquaporins
Reactome R-SCE-432040; GO: renal water homeostasis (GO:0003091)

Part of: Aquaporin-mediated transport

References, PMID: 15924268, 17222168, 19096775, 18566824, 11773613